Organism: Brassica napus
Source: MapMan bin assignment (PLAZA 5.0)

Genes assigned to this bin (27):
A03p18270, A03p41080, A03p43950, A03p47840, A04p25250, A05p12900, A05p30470, A06p03560, A06p38880, A08p20900, A09p04640, A09p43650, A09p56750, A09p56920, C03p21320, C03p50140, C03p54300, C04p16920, C04p62310, C05p46100, C06p04600, C07p39440, C07p45820, C08p07750, C08p25700,
C08p39880, C09p04950

MapMan bin: Cell cycle organisation > cell cycle control > cyclin-dependent regulation > cyclin-dependent protein kinase inhibitor activities > inhibitor (KRP/ICK)
Identifier: 13.1.1.3.1
Parent bin: Cell cycle organisation > cell cycle control > cyclin-dependent regulation > cyclin-dependent protein kinase inhibitor activities
